# Pyruvate metabolism - Leuconostoc koreense
KEGG pathway lkn00620
Organism: Leuconostoc koreense (Prokaryotes > Bacteria > Bacilli > Leuconostoc)
The steps and any description are KEGG's general ones. This genome's genes are matched to them by orthology.
Only part of this genome's gene assignments is listed here.
Class: Metabolism > Carbohydrate metabolism

[Reactions]
- Pyruvate + Thiamin diphosphate => 2-(alpha-Hydroxyethyl)thiamine diphosphate. Pyruvate + Thiamin diphosphate <=> 2-(alpha-Hydroxyethyl)thiamine diphosphate + CO2 (R00014, EC 1.2.4.1). Catalysed by pyruvate dehydrogenase E1 component subunit alpha: FGL74_08205.
- 2-(alpha-Hydroxyethyl)thiamine diphosphate + Enzyme N6-(lipoyl)lysine <=> [Dihydrolipoyllysine-residue acetyltransferase] S-acetyldihydrolipoyllysine + Thiamin diphosphate (R03270, EC 1.2.4.1). Catalysed by pyruvate dehydrogenase E1 component subunit alpha: FGL74_08205.
- [Dihydrolipoyllysine-residue acetyltransferase] S-acetyldihydrolipoyllysine <=> Acetyl-CoA + Enzyme N6-(dihydrolipoyl)lysine. Acetyl-CoA + Enzyme N6-(dihydrolipoyl)lysine <=> CoA + [Dihydrolipoyllysine-residue acetyltransferase] S-acetyldihydrolipoyllysine (R02569, EC 2.3.1.12). Catalysed by pyruvate dehydrogenase E2 component (dihydrolipoyllysine-residue acetyltransferase): FGL74_08215.
- Enzyme N6-(dihydrolipoyl)lysine <=> Enzyme N6-(lipoyl)lysine. Enzyme N6-(dihydrolipoyl)lysine + NAD+ <=> Enzyme N6-(lipoyl)lysine + NADH + H+ (R07618, EC 1.8.1.4). Catalysed by dihydrolipoyl dehydrogenase: lpdA (FGL74_08220).
- Acetyl-CoA <=> Acetyl phosphate. Acetyl-CoA + Orthophosphate <=> CoA + Acetyl phosphate (R00230, EC 2.3.1.8). Catalysed by phosphate acetyltransferase: pta (FGL74_02075).
- Phosphoenolpyruvate => Pyruvate. ATP + Pyruvate <=> ADP + Phosphoenolpyruvate (R00200, EC 2.7.1.40). Catalysed by pyruvate kinase: pyk (FGL74_08390).
- Acetyl phosphate => Acetate. Acetyl phosphate + H2O <=> Acetate + Orthophosphate (R00317, EC 3.6.1.7). Catalysed by acylphosphatase: FGL74_03125.
- Acetyl-CoA => Malonyl-CoA. ATP + Acetyl-CoA + HCO3- <=> ADP + Orthophosphate + Malonyl-CoA (R00742, EC 6.4.1.2). Catalysed by acetyl-CoA carboxylase, biotin carboxylase subunit: accC (FGL74_06015); acetyl-CoA carboxylase carboxyl transferase subunit alpha: FGL74_06025; acetyl-CoA carboxylase carboxyl transferase subunit beta: accD (FGL74_06020); acetyl-CoA carboxylase biotin carboxyl carrier protein: accB (FGL74_06005).
- (R)-Lactate <=> Pyruvate. (R)-Lactate + NAD+ <=> Pyruvate + NADH + H+ (R00704, EC 1.1.1.28). Catalysed by D-lactate dehydrogenase: FGL74_04475.
- Phosphoenolpyruvate => Pyruvate. Nucleoside triphosphate + Pyruvate <=> NDP + Phosphoenolpyruvate (R02320, EC 2.7.1.40). Catalysed by pyruvate kinase: pyk.
- Acetaldehyde <=> Acetyl-CoA. Acetaldehyde + CoA + NAD+ <=> Acetyl-CoA + NADH + H+ (R00228, EC 1.2.1.10). Catalysed by acetaldehyde dehydrogenase / alcohol dehydrogenase: adhE (FGL74_05190).
- Ethanol <=> Acetaldehyde. Ethanol + NAD+ <=> Acetaldehyde + NADH + H+ (R00754, EC 1.1.1.1). Catalysed by acetaldehyde dehydrogenase / alcohol dehydrogenase: adhE; alcohol dehydrogenase, propanol-preferring: adhP (FGL74_04025).
- (R)-S-Lactoylglutathione <=> Methylglyoxal. (R)-S-Lactoylglutathione <=> Glutathione + Methylglyoxal (R02530, EC 4.4.1.5). Catalysed by lactoylglutathione lyase: FGL74_07500.

[Modules complete in this genome]
- Phosphate acetyltransferase-acetate kinase pathway, acetyl-CoA => acetate (M00579)
